Organism: Streptococcus pyogenes serotype M1. Proteins placed by automatic annotation (unreviewed entries).

Sub-pathway: UDP-alpha-D-glucuronate from UDP-alpha-D-glucose
Step 1 of 1: UDP-glucose 6-dehydrogenase (EC 1.1.1.22). Genes: SPy_0542 (Q9A0Z5)
  UDP-alpha-D-glucose + 2 NAD(+) + H2O = UDP-alpha-D-glucuronate + 2 NADH + 3 H(+) [RHEA:23596]

Pathway: UDP-alpha-D-glucuronate biosynthesis (nucleotide-sugar biosynthesis) in Streptococcus pyogenes serotype M1.
